Pathway: Folate biosynthesis - Candidatus Symbiobacter mobilis
KEGG pathway cbx00790
Organism: Candidatus Symbiobacter mobilis (Prokaryotes > Bacteria > Betaproteobacteria > Symbiobacter)
Derived from the reference map by orthology, which does not show that the pathway is active here.
Class: Metabolism > Metabolism of cofactors and vitamins

Tetrahydrofolate biosynthesis, GTP => THF (module M00126, partly present):
1. GTP => Formamidopyrimidine nucleoside triphosphate. GTP + H2O <=> Formamidopyrimidine nucleoside triphosphate (R00428, EC 3.5.4.16). Catalysed by GTP cyclohydrolase IA: folE (Cenrod_0781).
2. Formamidopyrimidine nucleoside triphosphate => 2,5-Diaminopyrimidine nucleoside triphosphate. Formamidopyrimidine nucleoside triphosphate + H2O <=> 2,5-Diaminopyrimidine nucleoside triphosphate + Formate (R05046, EC 3.5.4.16). Catalysed by GTP cyclohydrolase IA: folE.
3. 2,5-Diaminopyrimidine nucleoside triphosphate <=> 2,5-Diamino-6-(5'-triphosphoryl-3',4'-trihydroxy-2'-oxopentyl)-amino-4-oxopyrimidine (R05048, EC 3.5.4.16). Catalysed by GTP cyclohydrolase IA: folE.
4. 2,5-Diamino-6-(5'-triphosphoryl-3',4'-trihydroxy-2'-oxopentyl)-amino-4-oxopyrimidine => 7,8-Dihydroneopterin 3'-triphosphate. 7,8-Dihydroneopterin 3'-triphosphate + H2O <=> 2,5-Diamino-6-(5'-triphosphoryl-3',4'-trihydroxy-2'-oxopentyl)-amino-4-oxopyrimidine (R04639, EC 3.5.4.16). Catalysed by GTP cyclohydrolase IA: folE.
5. 7,8-Dihydroneopterin 3'-triphosphate => Dihydroneopterin phosphate. Reaction R04638. No gene is listed for this step.
6. Dihydroneopterin phosphate => 7,8-Dihydroneopterin. Reaction R04621. No gene is listed for this step.
7. 7,8-Dihydroneopterin => 6-(Hydroxymethyl)-7,8-dihydropterin. Reaction R03504. No gene is listed for this step.
8. 6-(Hydroxymethyl)-7,8-dihydropterin => 6-Hydroxymethyl-7,8-dihydropterin diphosphate. ATP + 6-(Hydroxymethyl)-7,8-dihydropterin <=> AMP + 6-Hydroxymethyl-7,8-dihydropterin diphosphate (R03503, EC 2.7.6.3). Catalysed by 2-amino-4-hydroxy-6-hydroxymethyldihydropteridine diphosphokinase: folK (Cenrod_1025).
9. From the product of step 7: 6-(Hydroxymethyl)-7,8-dihydropterin => Dihydropteroate. 6-(Hydroxymethyl)-7,8-dihydropterin + 4-Aminobenzoate <=> Dihydropteroate + H2O (R03066, EC 2.5.1.15). Catalysed by dihydropteroate synthase: folP (Cenrod_0293).
10. From the product of step 8: 6-Hydroxymethyl-7,8-dihydropterin diphosphate => Dihydropteroate. 6-Hydroxymethyl-7,8-dihydropterin diphosphate + 4-Aminobenzoate <=> Diphosphate + Dihydropteroate (R03067, EC 2.5.1.15). Catalysed by dihydropteroate synthase: folP.
11. Dihydropteroate => Dihydrofolate. ATP + Dihydropteroate + L-Glutamate <=> ADP + Orthophosphate + Dihydrofolate (R02237, EC 6.3.2.12, 6.3.2.17). Catalysed by dihydrofolate synthase / folylpolyglutamate synthase: folC (Cenrod_2555).
12. Dihydrofolate <=> Tetrahydrofolate. Tetrahydrofolate + NAD+ <=> Dihydrofolate + NADH + H+ (R00936, EC 1.5.1.3). Catalysed by dihydrofolate reductase: folA (Cenrod_1674). Alternatively: Tetrahydrofolate + NADP+ <=> Dihydrofolate + NADPH + H+ (R00939, EC 1.5.1.3). Catalysed by dihydrofolate reductase: folA.

Further reactions:
* GTP => 2,5-Diamino-6-(5-phospho-D-ribosylamino)pyrimidin-4(3H)-one. GTP + 4 H2O <=> Formate + 2,5-Diamino-6-(5-phospho-D-ribosylamino)pyrimidin-4(3H)-one + 2 Orthophosphate (R00425, EC 3.5.4.25). Catalysed by 3,4-dihydroxy 2-butanone 4-phosphate synthase / GTP cyclohydrolase II: ribB (Cenrod_1382).
* Dihydrofolate <=> Folate. Dihydrofolate + NAD+ <=> Folate + NADH + H+ (R02235, EC 1.5.1.3). Catalysed by dihydrofolate reductase: folA.
* Folate => Tetrahydrofolate. Tetrahydrofolate + 2 NAD+ <=> Folate + 2 NADH + 2 H+ (R00937, EC 1.5.1.3). Catalysed by dihydrofolate reductase: folA.
* Tetrahydrofolate <=> THF-L-glutamate. ATP + Tetrahydrofolate + L-Glutamate <=> ADP + Orthophosphate + THF-L-glutamate (R00942, EC 6.3.2.17). Catalysed by dihydrofolate synthase / folylpolyglutamate synthase: folC.
* Folate => Tetrahydrofolate. Tetrahydrofolate + 2 NADP+ <=> Folate + 2 NADPH + 2 H+ (R00940, EC 1.5.1.3). Catalysed by dihydrofolate reductase: folA.
* Dihydrofolate <=> Folate. Dihydrofolate + NADP+ <=> Folate + NADPH + H+ (R02236, EC 1.5.1.3). Catalysed by dihydrofolate reductase: folA.
* 7,8-Dihydrobiopterin => Tetrahydrobiopterin. Tetrahydrobiopterin + NADP+ <=> 7,8-Dihydrobiopterin + NADPH + H+ (R11765, EC 1.5.1.3). Catalysed by dihydrofolate reductase: folA.
* THF-polyglutamate <=> THF-polyglutamate. ATP + THF-polyglutamate(n) + L-Glutamate <=> ADP + Orthophosphate + THF-polyglutamate(n+1) (R04241, EC 6.3.2.17). Catalysed by dihydrofolate synthase / folylpolyglutamate synthase: folC.
